Organism: Prunus avium

Inferred computationally, by protein orthology, from the curated rice pathway; names of forms and residue numbers follow that pathway's proteins.

Steps:

1. Binding of ORC at replication origin
Equation: ATP + ORC1-6 + origin of replication => Origin of replication:ORC1-6
Takes place in: nucleoplasm
Where:
  ORC1-6 = complex of Homologues of ORC1, Pav_sc0000852.1_g1150.1.mk, ORC3, Pav_sc0001181.1_g520.1.mk, Ghost homologue of ORC5, Ghost homologue of ORC6
  Homologues of ORC1 = any of LOC110753224, Pav_sc0000052.1_g120.1.mk
  Origin of replication:ORC1-6 = complex of ORC1-6, origin of replication

Genes (5): LOC110753224, ORC3, Pav_sc0000052.1_g120.1.mk, Pav_sc0000852.1_g1150.1.mk, Pav_sc0001181.1_g520.1.mk

Pathway: Assembly of pre-replication complex
Plant Reactome R-PAV-9640882

Parent pathway: G1/S transition